# Scf00277.g14470 targets

Organism: Utricularia gibba
Source: PlantRegMap
Method: promoter scan with the factor's binding motif, no further support

Genes with the motif in their promoter (436):
Scf00045.g5094, Scf00706.g21002, Scf00158.g10953, Scf00287.g14703, Scf00592.g19864, Scf00210.g12651, Scf00193.g12080, Scf00101.g8542, Scf00724.g21172, Scf00473.g18246, Scf00014.g2136, Scf00467.g18153, Scf00137.g10175, Scf00512.g18842, ctg14069.g26975, Scf00153.g10734, Scf00146.g10467, Scf00081.g7431, Scf00101.g8507, Scf00011.g1818, Scf01308.g24469, Scf00970.g23034, Scf00802.g21886, Scf00393.g16856, Scf00215.g12850,
Scf04379.g26446, Scf00598.g19921, Scf00285.g14658, Scf02605.g25934, Scf04387.g26451, Scf00400.g17007, Scf00406.g17112, Scf00010.g1613, Scf00309.g15211, Scf00390.g16810, Scf00368.g16401, Scf00132.g9969, Scf00060.g6211, Scf00125.g9687, Scf00588.g19822, Scf00220.g12985, Scf00297.g14959, Scf04581.g26506, Scf00021.g2957, Scf00597.g19910, Scf00082.g7450, Scf00111.g8981, Scf00156.g10862, Scf00151.g10711, Scf00338.g15778,
Scf01136.g23877, Scf00368.g16396, Scf00018.g2635, Scf00115.g9174, Scf00754.g21445, ctg17025.g27163, Scf00117.g9280, Scf00028.g3596, Scf00830.g22084, Scf00984.g23115, Scf00181.g11723, Scf00087.g7737, Scf00371.g16458, Scf01954.g25525, Scf00951.g22910, Scf00874.g22410, Scf00138.g10193, Scf00050.g5455, Scf00448.g17851, Scf00166.g11276, Scf00033.g4034, Scf00293.g14814, Scf00039.g4588, Scf00384.g16706, Scf00082.g7454,
Scf00743.g21346, Scf00509.g18804, Scf00750.g21407, Scf03821.g26299, Scf00013.g1964, Scf00105.g8700, ctg16809.g27152, Scf01329.g24533, Scf00027.g3429, Scf00268.g14225, Scf00951.g22911, Scf00002.g409, Scf00926.g22762, Scf01275.g24380, Scf00010.g1598, Scf00014.g2100, Scf00326.g15540, Scf00813.g21968, Scf00051.g5553, Scf01513.g24975, Scf00385.g16723, Scf00160.g11022, Scf00453.g17930, Scf00025.g3300, ctg22458.g27479,
Scf00164.g11184, Scf00278.g14486, Scf00089.g7882, Scf00028.g3527, Scf00156.g10849, Scf00197.g12219, Scf00101.g8508, Scf00082.g7496, Scf00588.g19819, Scf00134.g10057, ctg11314.g26724, Scf00827.g22067, ctg13091.g26891, Scf00462.g18083, Scf00102.g8586, Scf03314.g26191, Scf00115.g9175, Scf00094.g8148, Scf00190.g11975, Scf00162.g11110, ctg16871.g27159, Scf00780.g21682, Scf00116.g9258, Scf00042.g4849, Scf00333.g15680,
Scf00382.g16683, Scf00134.g10086, Scf00326.g15532, Scf00275.g14403, Scf00280.g14526, Scf00406.g17115, Scf00005.g977, Scf00090.g7935, Scf00116.g9269, ctg18802.g27297, Scf00018.g2525, Scf00025.g3274, Scf00192.g12053, Scf00034.g4117, Scf00060.g6159, Scf00037.g4443, Scf00002.g510, Scf00078.g7234, Scf00038.g4488, Scf00644.g20406, Scf00036.g4335, Scf00134.g10058, Scf00238.g13512, Scf00144.g10415, Scf00947.g22878,
Scf00049.g5375, Scf00012.g1866, Scf00326.g15533, Scf00001.g68, Scf00466.g18139, Scf00018.g2618, Scf01989.g25549, Scf00004.g920, Scf01653.g25179, Scf00115.g9197, Scf00043.g4924, Scf00206.g12557, Scf00551.g19350, Scf00073.g6954, Scf00508.g18781, Scf00014.g2099, Scf01689.g25236, Scf00061.g6283, Scf00717.g21098, Scf00043.g4955, Scf00002.g444, Scf00147.g10508, Scf00115.g9173, Scf00105.g8703, Scf00026.g3360,
Scf00059.g6101, Scf01275.g24381, Scf01164.g24009, Scf00214.g12797, Scf00002.g479, ctg16746.g27146, Scf03524.g26244, Scf00006.g1110, Scf00073.g6942, Scf00082.g7495, Scf00858.g22295, Scf00151.g10669, Scf00019.g2656, Scf00696.g20906, Scf00146.g10494, Scf00246.g13691, Scf00661.g20575, Scf00159.g10983, Scf00315.g15312, Scf00223.g13074, Scf00020.g2768, Scf00058.g6028, Scf00151.g10703, Scf00834.g22110, Scf00156.g10850,
Scf00037.g4417, Scf00100.g8420, Scf00332.g15655, Scf00371.g16434, Scf00443.g17763, Scf00022.g3022, Scf00092.g8001, Scf00146.g10490, Scf01035.g23388, Scf00004.g762, Scf00011.g1792, Scf00697.g20910, Scf00037.g4440, Scf00092.g8005, Scf00247.g13715, Scf00333.g15674, Scf00156.g10861, ctg53088.g28344, Scf00048.g5296, Scf00160.g11038, Scf00010.g1599, Scf00105.g8702, Scf00116.g9266, Scf00241.g13559, Scf02396.g25830,
Scf00098.g8382, Scf00413.g17233, Scf00021.g2918, Scf00554.g19386, Scf00151.g10670, Scf00077.g7146, Scf00102.g8552, Scf00139.g10224, Scf00285.g14659, Scf03447.g26218, Scf00759.g21492, Scf00588.g19820, Scf01280.g24396, Scf00134.g10085, Scf00805.g21915, Scf00023.g3097, Scf00696.g20905, Scf00078.g7241, Scf03041.g26104, Scf00029.g3671, Scf00003.g741, Scf00151.g10695, Scf00105.g8714, Scf00032.g3954, Scf00170.g11397,
Scf00277.g14440, Scf00101.g8498, Scf02309.g25778, Scf00028.g3528, Scf00591.g19848, Scf00139.g10243, Scf00443.g17762, Scf00133.g10016, Scf00241.g13571, Scf00013.g2016, Scf01868.g25435, Scf00154.g10803, Scf00068.g6691, Scf00603.g19982, Scf00054.g5769, Scf00203.g12448, Scf00489.g18516, Scf00029.g3647, Scf00222.g13040, Scf00080.g7331, Scf00185.g11813, Scf00092.g8007, Scf00007.g1273, Scf00146.g10495, Scf00220.g12980,
Scf00437.g17664, Scf02403.g25834, Scf00771.g21609, Scf00360.g16243, Scf01183.g24075, Scf00591.g19849, Scf00004.g921, Scf01003.g23210, Scf00326.g15531, Scf00488.g18515, Scf00082.g7462, Scf00382.g16682, Scf00019.g2669, Scf00019.g2743, Scf00052.g5608, Scf00025.g3301, Scf01120.g23802, Scf00153.g10763, Scf00077.g7148, Scf00083.g7542, Scf01118.g23792, Scf00029.g3648, Scf00177.g11593, Scf00294.g14855, Scf00344.g15905,
Scf00710.g21041, Scf00276.g14425, Scf00581.g19731, Scf01926.g25493, Scf00039.g4587, Scf00088.g7802, Scf00019.g2668, Scf00712.g21058, Scf00200.g12348, Scf00250.g13770, Scf00151.g10696, Scf00614.g20097, Scf00639.g20341, Scf01050.g23471, Scf04139.g26375, Scf04013.g26353, ctg24949.g27581, Scf00007.g1256, Scf00034.g4139, ctg13893.g26962, Scf00018.g2617, Scf00129.g9862, Scf00036.g4303, Scf00081.g7419, Scf00390.g16816,
Scf00003.g605, Scf00006.g1134, Scf00268.g14227, Scf00671.g20681, Scf01139.g23896, Scf00076.g7133, Scf00024.g3247, Scf00316.g15331, Scf01041.g23421, Scf01312.g24481, Scf00837.g22130, Scf00032.g3987, ctg11523.g26746, Scf00629.g20234, Scf01036.g23393, Scf00146.g10482, Scf00087.g7738, Scf00003.g632, Scf00128.g9818, Scf00027.g3443, Scf00780.g21693, Scf00327.g15552, Scf00012.g1890, Scf00077.g7149, Scf00467.g18152,
Scf00790.g21783, Scf00371.g16448, Scf01013.g23256, Scf00545.g19292, Scf00020.g2767, Scf00357.g16191, Scf00159.g11009, Scf00027.g3446, Scf00879.g22445, Scf01125.g23830, ctg23732.g27527, ctg11615.g26754, Scf00086.g7705, Scf00124.g9656, Scf00348.g15988, Scf00208.g12618, Scf00078.g7240, Scf00160.g11021, Scf00001.g210, Scf01100.g23721, Scf02416.g25840, Scf01985.g25547, Scf00143.g10367, Scf00191.g12013, Scf00158.g10945,
Scf03293.g26182, Scf00780.g21683, Scf00022.g2997, Scf00096.g8259, Scf01509.g24966, Scf00040.g4690, Scf00143.g10366, Scf00034.g4159, Scf00096.g8285, Scf00038.g4526, Scf00071.g6840, Scf00655.g20524, Scf00149.g10612, Scf00518.g18937, Scf00946.g22876, ctg13595.g26935, Scf01510.g24968, Scf00186.g11860, Scf00049.g5381, Scf00155.g10840, Scf00121.g9512, Scf00013.g2035, Scf00363.g16313, Scf00348.g15986, Scf00395.g16914,
Scf00444.g17777, Scf01663.g25197, Scf00002.g556, Scf00589.g19828, Scf00268.g14226, Scf00036.g4324, Scf00094.g8170, Scf00255.g13915, Scf00707.g21015, Scf00474.g18263, Scf00293.g14812, Scf00827.g22068, Scf00005.g1009, Scf00073.g6931, Scf00472.g18235, Scf00027.g3511, Scf00301.g15015, Scf00785.g21744, Scf00071.g6836, Scf00250.g13782, Scf00132.g9975, Scf00456.g18002, Scf00075.g7035, Scf00072.g6881, Scf00001.g197,
Scf00124.g9618, Scf00982.g23102, Scf00215.g12830, Scf00273.g14350, Scf00114.g9141, Scf00037.g4423, Scf00332.g15662, Scf00100.g8449, Scf00843.g22179, Scf00376.g16550, Scf00250.g13790
